One subsystem of EMBL GEMs Streptomyces prasinopilosus NRRL B 2711, a genome-scale metabolic model of Streptomyces prasinopilosus NRRL B 2711: 5 reactions and 4 genes.
The model file names no subsystems; reactions are grouped by the subsystem or pathway that their identifiers have in BiGG, VMH, KEGG or MetaCyc, so a group may be only a fragment of its pathway.

reaction | equation | compartment | EC | gene rule | PMID
Malic enzyme (NAD) | L-Malate + NAD+ => CO2 + NADH + Pyruvate | cytosol | 1.1.1.39 | WP_055695166.1 | -
Malic enzyme (NADP) | L-Malate + NADP+ => CO2 + NADPH + Pyruvate | cytosol | 1.1.1.40 | WP_055571521.1 or WP_055695166.1 | -
Inorganic diphosphatase | H2O + Diphosphate => H+ + 2 Phosphate | cytosol | 3.6.1.1 | WP_055695611.1 | -
Inorganic triphosphatase | H2O + Inorganic triphosphate => H+ + Phosphate + Diphosphate | cytosol | 3.6.1.25 | WP_055695611.1 | -
Phosphoenolpyruvate carboxykinase | ATP + Oxaloacetate => ADP + CO2 + Phosphoenolpyruvate | cytosol | 4.1.1.49 | WP_079105251.1 | -

Genes: WP_055695166.1, WP_055571521.1, WP_055695611.1, WP_079105251.1

Subsystem: Anaplerotic Reactions